Tyrosine metabolism - Trueperella pecoris
KEGG pathway tpec00350
Organism: Trueperella pecoris (Prokaryotes > Bacteria > Actinomycetota > Trueperella)
Genes are placed on KEGG's reference pathway by orthology. The organism may not use every step.
Class: Metabolism > Amino acid metabolism

Reactions:
  L-Tyrosine <=> 3-(4-Hydroxyphenyl)pyruvate. L-Tyrosine + 2-Oxoglutarate <=> 3-(4-Hydroxyphenyl)pyruvate + L-Glutamate (R00734, EC 2.6.1.1, 2.6.1.9). Catalysed by aspartate aminotransferase: HLG82_02070; histidinol-phosphate aminotransferase: HLG82_04115, HLG82_09100.
  2-Hydroxy-5-carboxymethylmuconate semialdehyde <=> 5-Carboxymethyl-2-hydroxymuconate. 2-Hydroxy-5-carboxymethylmuconate semialdehyde + NAD+ + H2O <=> 5-Carboxymethyl-2-hydroxymuconate + NADH + H+ (R04418, EC 1.2.1.60). Catalysed by 5-carboxymethyl-2-hydroxymuconic-semialdehyde dehydrogenase: hpaE (HLG82_09295).
  2-Hydroxyhepta-2,4-dienedioate => 2,4-Dihydroxyhept-2-enedioate. 2-Hydroxyhepta-2,4-dienedioate + H2O <=> 2,4-Dihydroxyhept-2-enedioate (R06897, EC 4.2.1.-). Catalysed by 2-oxo-hept-3-ene-1,7-dioate hydratase: hpaH (HLG82_09270).
  2,4-Dihydroxyhept-2-enedioate => Succinate semialdehyde. Succinate semialdehyde + Pyruvate <=> 2,4-Dihydroxyhept-2-enedioate (R01647, EC 4.1.2.52). Catalysed by 4-hydroxy-2-oxoheptanedioate aldolase: HLG82_09265.
  Succinate semialdehyde => Succinate. Succinate semialdehyde + NAD+ + H2O <=> Succinate + NADH + H+ (R00713, EC 1.2.1.16). Catalysed by succinate-semialdehyde dehydrogenase / glutarate-semialdehyde dehydrogenase: HLG82_09305.
  Succinate semialdehyde => Succinate. Succinate semialdehyde + NADP+ + H2O <=> Succinate + NADPH + H+ (R00714, EC 1.2.1.16, 1.2.1.79). Catalysed by succinate-semialdehyde dehydrogenase / glutarate-semialdehyde dehydrogenase: HLG82_09305.
  2-Oxohept-3-enedioate => 2,4-Dihydroxyhept-2-enedioate. 2-Oxohept-3-enedioate + H2O <=> 2,4-Dihydroxyhept-2-enedioate (R04132, EC 4.2.1.-). Catalysed by 2-oxo-hept-3-ene-1,7-dioate hydratase: hpaH.

Compounds on the reference map, across all species:
Pyruvate; Succinate; L-Tyrosine; Fumarate; Phenol; Acetoacetate; Succinate semialdehyde; 3,4-Dihydroxy-L-phenylalanine; Tyramine; Hydroquinone; Homogentisate; L-Noradrenaline; 2,5-Dihydroxybenzoate; 4-Hydroxyphenylacetate; L-Adrenaline; 4-Coumarate; Dopaquinone; 4-Maleylacetoacetate; 3,5-Diiodo-L-tyrosine; 4-Fumarylacetoacetate; 3,4-Dihydroxyphenylacetate; 3-(4-Hydroxyphenyl)pyruvate; Maleic acid; L-Dopachrome; Thyroxine; Rosmarinate; Maleylpyruvate; N-Methyltyramine; Triiodothyronine; 3-Fumarylpyruvate; 3-Iodo-L-tyrosine; 2-Oxohept-3-enedioate; 4-Chlorophenylacetate; Dopamine; 4-Hydroxyphenylacetaldehyde; (R)-3-(4-Hydroxyphenyl)lactate; 3,4-Dihydroxyphenylacetaldehyde; 3-(3,4-Dihydroxyphenyl)pyruvate; 5-Carboxy-2-oxohept-3-enedioate; 5,6-Dihydroxyindole-2-carboxylate; 5-Carboxymethyl-2-hydroxymuconate; 3-Amino-3-(4-hydroxyphenyl)propanoate; 2-Hydroxy-5-carboxymethylmuconate semialdehyde; 4-(L-Alanin-3-yl)-2-hydroxy-cis,cis-muconate 6-semialdehyde; 5-(L-Alanin-3-yl)-2-hydroxy-cis,cis-muconate 6-semialdehyde; 4-Hydroxyphenylacetyl-CoA; 2-Hydroxy-3-(4-hydroxyphenyl)propenoate; 3,4-Dihydroxyphenylethyleneglycol; 3,4-Dihydroxymandelaldehyde; 5,6-Dihydroxyindole; Indole-5,6-quinone; 3,4-Dihydroxymandelate; 3-Methoxy-4-hydroxyphenylacetaldehyde; Homovanillate; 3-Methoxy-4-hydroxyphenylglycolaldehyde; 3-Methoxy-4-hydroxymandelate; Gentisate aldehyde; 3-Methoxytyramine; L-Metanephrine; L-Normetanephrine; 3-Hydroxyphenylacetate; 3-Methoxy-4-hydroxyphenylethyleneglycol; 4-Hydroxyphenylacetylglutamic acid; p-Hydroxyphenylacetylglycine; 2-Hydroxyhepta-2,4-dienedioate; 2-Carboxy-2,3-dihydro-5,6-dihydroxyindole; 4-Hydroxyphenylethanol; Salidroside; Stizolobate; Stizolobinate; Hordenine; 2,4-Dihydroxyhept-2-enedioate; 3,4-Dihydroxyphenylpropanoate; Cysteinyldopa; Phaeomelanin; Eumelanin; 5,6-Indolequinone-2-carboxylic acid; (R)-3-(3,4-Dihydroxyphenyl)lactate; Atromentin

Related pathways:
  Citrate cycle (TCA cycle); Phenylalanine metabolism; Phenylalanine, tyrosine and tryptophan biosynthesis; Pyruvate metabolism; Butanoate metabolism
